# Aminoacyl-tRNA biosynthesis - Thalassospira sp. GO-4
KEGG pathway thgo00970
Organism: Thalassospira sp. GO-4 (Prokaryotes > Bacteria > Alphaproteobacteria > Thalassospira)
Genes are placed on KEGG's reference pathway by orthology. The organism may not use every step.
Class: Genetic Information Processing > Translation

Reactions:
L-Asparaginyl-tRNA(Asn) => L-Aspartyl-tRNA(Asn). L-Asparaginyl-tRNA(Asn) + L-Glutamate + Orthophosphate + ADP <=> L-Aspartyl-tRNA(Asn) + L-Glutamine + ATP + H2O (R04212, EC 6.3.5.6). Catalysed by aspartyl-tRNA(Asn)/glutamyl-tRNA(Gln) amidotransferase subunit A: gatA (M9H61_03325), M9H61_18035; aspartyl-tRNA(Asn)/glutamyl-tRNA(Gln) amidotransferase subunit B: gatB (M9H61_03330); aspartyl-tRNA(Asn)/glutamyl-tRNA(Gln) amidotransferase subunit C: gatC (M9H61_03320).
Glutaminyl-tRNA => L-Glutamyl-tRNA(Gln). Glutaminyl-tRNA + L-Glutamate + Orthophosphate + ADP <=> L-Glutamyl-tRNA(Gln) + L-Glutamine + ATP + H2O (R03905, EC 6.3.5.7). Catalysed by aspartyl-tRNA(Asn)/glutamyl-tRNA(Gln) amidotransferase subunit A: gatA, M9H61_18035; aspartyl-tRNA(Asn)/glutamyl-tRNA(Gln) amidotransferase subunit B: gatB; aspartyl-tRNA(Asn)/glutamyl-tRNA(Gln) amidotransferase subunit C: gatC.
L-Glutamate => L-Glutamyl-tRNA(Glu). tRNA(Glu) + L-Glutamate + ATP <=> L-Glutamyl-tRNA(Glu) + Diphosphate + AMP (R05578, EC 6.1.1.17). Catalysed by glutamyl-tRNA synthetase: gltX (M9H61_04810), gltX (M9H61_09385).

Other genes on the map:
M9H61_05775: tRNA-Ala [K14218]
M9H61_07300: tRNA-Ala [K14218]
M9H61_12315: tRNA-Ala [K14218]
M9H61_13300: tRNA-Ala [K14218]
M9H61_20265: tRNA-Ala [K14218]
M9H61_02705: tRNA-Arg [K14219]
M9H61_10075: tRNA-Arg [K14219]
M9H61_10080: tRNA-Arg [K14219]
M9H61_14670: tRNA-Arg [K14219]
M9H61_17220: tRNA-Arg [K14219]
M9H61_03695: tRNA-Asn [K14220]
M9H61_03700: tRNA-Asn [K14220]
M9H61_02310: tRNA-Asp [K14221]
M9H61_02315: tRNA-Asp [K14221]
M9H61_02320: tRNA-Asp [K14221]
M9H61_05020: tRNA-Asp [K14221]
M9H61_03705: tRNA-Cys [K14222]
M9H61_00410: tRNA-Gln [K14223]
M9H61_00415: tRNA-Gln [K14223]
M9H61_16920: tRNA-Gln [K14223]
M9H61_02560: tRNA-Glu [K14224]
M9H61_02565: tRNA-Glu [K14224]
M9H61_02570: tRNA-Glu [K14224]
M9H61_00705: tRNA-Gly [K14225]
M9H61_12465: tRNA-Gly [K14225]
M9H61_15390: tRNA-Gly [K14225]
M9H61_15395: tRNA-Gly [K14225]
M9H61_06010: tRNA-His [K14226]
M9H61_01965: tRNA-Val [K14227]
M9H61_05780: tRNA-Ile [K14227]
M9H61_07305: tRNA-Ile [K14227]
M9H61_12320: tRNA-Ile [K14227]
M9H61_20260: tRNA-Ile [K14227]
M9H61_05070: tRNA-Leu [K14228]
M9H61_10045: tRNA-Leu [K14228]
M9H61_10835: tRNA-Leu [K14228]
M9H61_14485: tRNA-Leu [K14228]
M9H61_16350: tRNA-Leu [K14228]
M9H61_05940: tRNA-Lys [K14229]
M9H61_05950: tRNA-Lys [K14229]
M9H61_06210: tRNA-Met [K14230]
M9H61_07285: tRNA-Met [K14230]
M9H61_12300: tRNA-Met [K14230]
M9H61_18110: tRNA-Ile [K14230]
M9H61_18455: tRNA-Ile [K14230]
M9H61_20280: tRNA-Met [K14230]
M9H61_19655: tRNA-Phe [K14231]
M9H61_02695: tRNA-Pro [K14232]
M9H61_04345: tRNA-Pro [K14232]
M9H61_19470: tRNA-Pro [K14232]
M9H61_19475: tRNA-Pro [K14232]
M9H61_03400: tRNA-Ser [K14233]
M9H61_04130: tRNA-Ser [K14233]
M9H61_15555: tRNA-Ser [K14233]
M9H61_17625: tRNA-Ser [K14233]
M9H61_00685: tRNA-Thr [K14234]
M9H61_07035: tRNA-Thr [K14234]
M9H61_19585: tRNA-Thr [K14234]
M9H61_19590: tRNA-Thr [K14234]
M9H61_00715: tRNA-Trp [K14235]
M9H61_00700: tRNA-Tyr [K14236]
M9H61_01960: tRNA-Val [K14237]
M9H61_05035: tRNA-Val [K14237]
M9H61_05040: tRNA-Val [K14237]
